Organism: Brevundimonas variabilis. Proteins placed by automatic annotation (unreviewed entries).

Member: preQ1 synthase (EC 1.7.1.13). Genes: queF (GGR13_001011, A0A7W9CHP0)
  7-aminomethyl-7-carbaguanine + 2 NADP(+) = 7-cyano-7-carbaguanine + 2 NADPH + 3 H(+) [RHEA:13409]
Member: tRNA-guanosine(34) preQ1 transglycosylase (EC 2.4.2.29). Genes: tgt (GGR13_001616, A0A7W9CI26)
  7-aminomethyl-7-carbaguanine + guanosine(34) in tRNA = 7-aminomethyl-7-carbaguanosine(34) in tRNA + guanine [RHEA:24104]
Member: S-adenosylmethionine:tRNA ribosyltransferase-isomerase (EC 2.4.99.17). Genes: queA (GGR13_001111, A0A7W9FDR4)
  7-aminomethyl-7-carbaguanosine(34) in tRNA + S-adenosyl-L-methionine = epoxyqueuosine(34) in tRNA + adenine + L-methionine + 2 H(+) [RHEA:32155]

Pathway: tRNA-queuosine biosynthesis (trna modification) in Brevundimonas variabilis.
